A KEGG organism pathway
Organism: Afipia carboxydohydrogena (Prokaryotes > Bacteria > Alphaproteobacteria > Afipia)
Genes are placed on KEGG's reference pathway by orthology. The organism may not use every step.

Reactions:
Benzoyl phosphate => Benzoate. Benzoyl phosphate + H2O <=> Benzoate + Orthophosphate (R01421, EC 3.6.1.7). Catalysed by acylphosphatase: AFIC_001382.
(S)-Mandelate <=> (R)-Mandelate (R03791, EC 5.1.2.2). Catalysed by mandelate racemase: AFIC_000662.
Phenol => 4-Hydroxybenzoate. 4-Hydroxybenzoate <=> Phenol + CO2 (R01238, EC 4.1.1.61). Catalysed by flavin prenyltransferase: AFIC_000771.
Crotonoyl-CoA => (S)-3-Hydroxybutanoyl-CoA. (S)-3-Hydroxybutanoyl-CoA <=> Crotonoyl-CoA + H2O (R03026, EC 4.2.1.17). Catalysed by enoyl-CoA hydratase: AFIC_002499.
Benzonitrile => Benzoate. Benzonitrile + 2 H2O <=> Benzoate + Ammonia (R05591, EC 3.5.5.1). Catalysed by nitrilase: AFIC_000663.

This pathway is Aminobenzoate degradation - Afipia carboxydohydrogena.
KEGG pathway pcax00627
Class: Metabolism > Xenobiotics biodegradation and metabolism
